A KEGG organism pathway
Organism: Kocuria marina subsp. indica (Prokaryotes > Bacteria > Actinomycetota > Kocuria)
Derived from the reference map by orthology, which does not show that the pathway is active here.
Only part of this genome's gene assignments is listed here.

[Reactions]
* Dolichyl phosphate D-mannose + [Protein]-L-serine => (Man)1 (Ser/Thr)1. Dolichyl phosphate D-mannose + [Protein]-L-serine <=> Dolichyl phosphate + G13027 (R07620, EC 2.4.1.109). Catalysed by dolichyl-phosphate-mannose-protein mannosyltransferase: KocCE7_09305.

This pathway is Mannose type O-glycan biosynthesis - Kocuria marina subsp. indica.
KEGG pathway kii00515
Class: Metabolism > Glycan biosynthesis and metabolism
